DNA damage response > nucleotide excision repair (NER) > global genome nucleotide excision repair (GG-NER) > UV-damaged DNA-binding protein (UV-DDB) heterodimer > component DDB2
Glycine max, MapMan bin assignment (MapMan store resource 533)

Identifier: 14.6.1.3.2
Parent bin: DNA damage response > nucleotide excision repair (NER) > global genome nucleotide excision repair (GG-NER) > UV-damaged DNA-binding protein (UV-DDB) heterodimer

Genes assigned to this bin (2):
- LOC100527914 (protein DAMAGED DNA-BINDING 2)
- LOC100793506 (protein DAMAGED DNA-BINDING 2)
